Organism: Rahnella sikkimica. Proteins placed by automatic annotation (unreviewed entries).

Member: thymidylate synthase (EC 2.1.1.45). Genes: thyA (BV494_21110, A0A2L1UWJ6)
  dUMP + (6R)-5,10-methylene-5,6,7,8-tetrahydrofolate = 7,8-dihydrofolate + dTMP [RHEA:12104]

Pathway: dTTP biosynthesis (pyrimidine metabolism) in Rahnella sikkimica.
